Betaine biosynthesis via choline pathway in Fusarium longipes

Class: Amine and polyamine biosynthesis. Proteins placed by automatic annotation (unreviewed entries).

Sub-pathway: betaine aldehyde from choline (monooxygenase route)
Step 1 of 1: choline monooxygenase (EC 1.14.15.7). Genes: FLONG3_7207 (A0A395SGM4), FLONG3_6310 (A0A395SM84), FLONG3_4976 (A0A395SWN1), FLONG3_4837 (A0A395SWZ4)
  choline + 2 reduced [2Fe-2S]-[ferredoxin] + O2 + 2 H(+) = betaine aldehyde hydrate + 2 oxidized [2Fe-2S]-[ferredoxin] + H2O [RHEA:17769]
